# A0A8I5Y0U1
Organism: Rattus norvegicus (translated from human by orthology)
Evidence: text mining, prediction, high-throughput screens or automatic expansion of pathway diagrams; not curated as such by hand
Identifier: A0A8I5Y0U1

Text-mined or predicted regulation:
- Transcription factors without a cited paper, each regulates transcription of A0A8I5Y0U1: A6IQQ6, Nrif1 [ReMap, DoRothEA confidence D]; E2f4, Ets1, Hnf4a, Prdm14, Tfap2c [PAZAR, DoRothEA confidence D]